Cellular respiration
Fragaria vesca, MapMan bin assignment (PLAZA 5.0)

Identifier: 2
Child terms with annotated genes: Cellular respiration > glycolysis (30); Cellular respiration > pyruvate oxidation (6); Cellular respiration > tricarboxylic acid cycle (31); Cellular respiration > oxidative phosphorylation (101)

Cellular respiration > glycolysis (30):
FvH4_7g05680, FvH4_7g26250, FvH4_5g26380, FvH4_6g21120, FvH4_3g37690, FvH4_3g14970, FvH4_2g35190, FvH4_3g41770, FvH4_6g32610, FvH4_7g22530, FvH4_2g35710, FvH4_4g37360, FvH4_5g02940, FvH4_1g05730, FvH4_1g01130, FvH4_5g02950, FvH4_3g45920, FvH4_1g06570, FvH4_3g14961, FvH4_3g30960, FvH4_6g42470, FvH4_3g19740, FvH4_3g42150, FvH4_7g26950, FvH4_3g01360,
FvH4_6g05240, FvH4_6g17980, FvH4_4g24420, FvH4_3g01920, FvH4_6g52741

Cellular respiration > pyruvate oxidation (6):
FvH4_4g35280, FvH4_4g23110, FvH4_6g34140, FvH4_7g18300, FvH4_4g21480, FvH4_4g20900

Cellular respiration > tricarboxylic acid cycle (31):
- FvH4_7g21770
- FvH4_6g42960
- FvH4_2g20990
- FvH4_5g32770
- FvH4_1g10550
- FvH4_2g13880
- FvH4_7g21851
- FvH4_2g16520
- FvH4_1g21120
- FvH4_4g20900
- FvH4_2g34710
- FvH4_7g31800
- FvH4_7g00080
- FvH4_6g16070
- FvH4_2g07040
- FvH4_1g11110
- FvH4_3g23070
- FvH4_6g43190
- FvH4_2g26121
- FvH4_7g21781
- FvH4_6g52280
- FvH4_2g34650
- FvH4_7g08630
- FvH4_2g26140
- FvH4_5g18391
- FvH4_7g21852
- FvH4_7g13590
- FvH4_1g13410
- FvH4_5g09730
- FvH4_3g18670
- FvH4_5g16500

Cellular respiration > oxidative phosphorylation (101):
FvH4_1g01200, FvH4_1g01210, FvH4_1g06540, FvH4_1g06940, FvH4_1g12950, FvH4_1g17800, FvH4_1g18620, FvH4_1g21130, FvH4_1g26950, FvH4_1g30070, FvH4_2g10180, FvH4_2g10430, FvH4_2g20370, FvH4_2g25680, FvH4_2g29600, FvH4_2g29690, FvH4_2g32100, FvH4_2g32930, FvH4_2g37630, FvH4_2g37980, FvH4_2g39590, FvH4_3g00660, FvH4_3g03960, FvH4_3g04370, FvH4_3g08250,
FvH4_3g13280, FvH4_3g19981, FvH4_3g23621, FvH4_3g25100, FvH4_3g30230, FvH4_3g35530, FvH4_3g37720, FvH4_3g38840, FvH4_3g40960, FvH4_3g41910, FvH4_3g43060, FvH4_4g05410, FvH4_4g05920, FvH4_4g05930, FvH4_4g06270, FvH4_4g07960, FvH4_4g10230, FvH4_4g16930, FvH4_4g22600, FvH4_4g23770, FvH4_4g24110, FvH4_4g26290, FvH4_4g32870, FvH4_4g35970, FvH4_5g00410,
FvH4_5g04530, FvH4_5g08540, FvH4_5g10590, FvH4_5g12140, FvH4_5g13720, FvH4_5g13860, FvH4_5g16960, FvH4_5g17500, FvH4_5g20890, FvH4_5g24160, FvH4_5g26820, FvH4_5g27520, FvH4_5g29280, FvH4_5g30500, FvH4_5g33350, FvH4_5g36690, FvH4_5g38790, FvH4_5g39150, FvH4_6g09420, FvH4_6g09560, FvH4_6g12220, FvH4_6g18660, FvH4_6g22990, FvH4_6g27850, FvH4_6g29310,
FvH4_6g30460, FvH4_6g31840, FvH4_6g32600, FvH4_6g33000, FvH4_6g37330, FvH4_6g44593, FvH4_6g44690, FvH4_6g47100, FvH4_6g51092, FvH4_6g52290, FvH4_6g52310, FvH4_6g52970, FvH4_6g54320, FvH4_7g01010, FvH4_7g02080, FvH4_7g02900, FvH4_7g03540, FvH4_7g08910, FvH4_7g16310, FvH4_7g19210, FvH4_7g20110, FvH4_7g26050, FvH4_7g30480, FvH4_7g33890, FvH4_7g33980,
FvH4_c1g00470
